umbelliferone biosynthesis in Roseitalea porphyridii
Subsystem of Roseitalea-porphyridii (paromita98/RECONSTRUCTION-OF-GENOME-SCALE-METABOLIC-MODEL), a genome-scale metabolic model of Roseitalea porphyridii. It holds 6 reactions and 2 genes.

1. 4-Coumarate:CoA ligase (AMP-forming), EC 6.2.1.12
   ATP + CoA + 4-Coumarate => PPi + H+ + AMP + 4-Coumaroyl-CoA  (cytosol)

2. Caffeate:CoA ligase (AMP-forming), EC 6.2.1.12
   ATP + CoA + Caffeate => PPi + H+ + AMP + Caffeoyl-CoA  (cytosol)

3. Ferulate:CoA ligase (AMP-forming), EC 6.2.1.34
   ATP + CoA + Ferulate => PPi + H+ + AMP + Feruloyl-CoA  (cytosol)
   Genes: NZ_CP036532_1_441983_443503 or NZ_CP036532_1_918127_916604

4. Sinapate:CoA ligase (AMP-forming), EC 6.2.1.12
   ATP + CoA + Sinapate => PPi + H+ + AMP + Sinapoyl-CoA  (cytosol)

5. trans-Cinnamate:CoA ligase (AMP-forming), EC 6.2.1.12
   ATP + CoA + (E)-Cinnamate => PPi + H+ + AMP + Cinnamoyl-CoA  (cytosol)

6. 4-coumarate:CoA ligase (AMP-forming), EC 6.2.1.12
   ATP + CoA + 5-Hydroxyferulate => PPi + AMP + 5-Hydroxyferuloyl-CoA  (cytosol)